A KEGG organism pathway
Organism: Ochrobactrum quorumnocens (Prokaryotes > Bacteria > Alphaproteobacteria > Ochrobactrum)
Derived from the reference map by orthology, which does not show that the pathway is active here.

[Interactions and regulation (reference wiring, genes placed by orthology)]
CES85_2426 [MMAB] activates Cob(II)alamin by binding.
Cobamide coenzyme activates CES85_1327 [MUT].

[Genes]
CES85_2426: cob(I)alamin adenosyltransferase [K00798; EC 2.5.1.17]
CES85_1327: methylmalonyl-CoA mutase N-terminal domain protein [K01847; EC 5.4.99.2]
metH (CES85_0206): methionine synthase [K00548; EC 2.1.1.13]

Name of this pathway: Cobalamin transport and metabolism - Ochrobactrum quorumnocens
KEGG pathway och04980
Class: Organismal Systems > Digestive system
